A KEGG organism pathway
Organism: Carnobacterium sp. 17-4 (Prokaryotes > Bacteria > Bacilli > Carnobacterium)
The steps and any description are KEGG's general ones. This genome's genes are matched to them by orthology.

Reaction sequence 1:
1) L-Serine <=> O-Acetyl-L-serine. L-Serine + Acetyl-CoA <=> O-Acetyl-L-serine + CoA (R00586, EC 2.3.1.30). Catalysed by serine O-acetyltransferase: cysE (CAR_c24770).
2) O-Acetyl-L-serine + Hydrogen sulfide => L-Cysteine. O-Acetyl-L-serine + Hydrogen sulfide <=> L-Cysteine + Acetate (R00897, EC 2.5.1.47). Catalysed by cysteine synthase: cysK (CAR_c02000).

Reaction sequence 2 (genes listed for only part of it):
1) L-Aspartate => 4-Phospho-L-aspartate. ATP + L-Aspartate <=> ADP + 4-Phospho-L-aspartate (R00480, EC 2.7.2.4). Catalysed by aspartate kinase: dapG (CAR_c07820), yclM (CAR_c17310).
2) 4-Phospho-L-aspartate => L-Aspartate 4-semialdehyde. L-Aspartate 4-semialdehyde + Orthophosphate + NADP+ <=> 4-Phospho-L-aspartate + NADPH + H+ (R02291, EC 1.2.1.11). Catalysed by aspartate-semialdehyde dehydrogenase: asd (CAR_c09440).
3) L-Aspartate 4-semialdehyde <=> L-Homoserine. L-Homoserine + NAD+ <=> L-Aspartate 4-semialdehyde + NADH + H+ (R01773, EC 1.1.1.3). Catalysed by homoserine dehydrogenase: hom (CAR_c07780). Alternatively: L-Homoserine + NADP+ <=> L-Aspartate 4-semialdehyde + NADPH + H+ (R01775, EC 1.1.1.3). Catalysed by homoserine dehydrogenase: hom.
4) L-Homoserine <=> O-Succinyl-L-homoserine. Reaction R01777. No gene is listed for this step.
5) O-Succinyl-L-homoserine => L-Cystathionine. Reaction R03260. No gene is listed for this step.
6) From the product of step 3: L-Homoserine => O-Phospho-L-homoserine. ATP + L-Homoserine <=> ADP + O-Phospho-L-homoserine (R01771, EC 2.7.1.39). Catalysed by homoserine kinase: thrB (CAR_c07800).
7) O-Phospho-L-homoserine => L-Cystathionine. Reaction R13363. No gene is listed for this step.
8) L-Cystathionine => L-Homocysteine. L-Cystathionine + H2O <=> L-Homocysteine + Ammonia + Pyruvate (R01286, EC 4.4.1.13). Catalysed by cysteine-S-conjugate beta-lyase: yrhB (CAR_c05790); cysteine-S-conjugate beta-lyase: patB (CAR_c05330).
9) L-Homocysteine => L-Methionine. Reaction R00946 or R04405. No gene is listed for this step.

Reaction sequence 3 (genes listed for only part of it):
1) L-Methionine => S-Adenosyl-L-methionine. Orthophosphate + Diphosphate + S-Adenosyl-L-methionine <=> ATP + L-Methionine + H2O (R00177, EC 2.5.1.6). Catalysed by S-adenosylmethionine synthetase: metK (CAR_c05600).
2) S-Adenosyl-L-methionine <=> S-Adenosyl-L-homocysteine (R10404, EC 2.1.1.-). Catalysed by putative AdoMet-dependent methyltransferase: yrrT (CAR_c05800).
3) S-Adenosyl-L-homocysteine => S-Ribosyl-L-homocysteine. S-Adenosyl-L-homocysteine + H2O <=> S-Ribosyl-L-homocysteine + Adenine (R00194, EC 3.2.2.9). Catalysed by adenosylhomocysteine nucleosidase: mtn (CAR_c08220).
4) S-Ribosyl-L-homocysteine => L-Homocysteine. S-Ribosyl-L-homocysteine <=> (S)-4,5-Dihydroxypentane-2,3-dione + L-Homocysteine (R01291, EC 4.4.1.21). Catalysed by S-ribosylhomocysteine lyase: luxS (CAR_c08270).
5) L-Homocysteine => L-Cystathionine. O-Acetyl-L-serine + L-Homocysteine <=> L-Cystathionine + Acetate (R10305, EC 2.5.1.134). Catalysed by cystathionine beta-synthase (O-acetyl-L-serine): mccA (CAR_c05780).
6) L-Cystathionine <=> L-Cysteine. Reaction R01001. No gene is listed for this step.

Further reactions:
- 5'-Methylthioadenosine => 5-Methylthio-D-ribose. 5'-Methylthioadenosine + H2O <=> Adenine + 5-Methylthio-D-ribose (R01401, EC 3.2.2.9). Catalysed by adenosylhomocysteine nucleosidase: mtn.
- 4-Methylthio-2-oxobutanoic acid <=> L-Methionine. L-Glutamine + 4-Methylthio-2-oxobutanoic acid <=> 2-Oxoglutaramate + L-Methionine (R12507, EC 2.6.1.117). Catalysed by L-glutamine---4-(methylsulfanyl)-2-oxobutanoate aminotransferase: mtnE2 (CAR_c14730).
- S-Adenosyl-L-methionine => S-Adenosyl-L-homocysteine. S-Adenosyl-L-methionine + DNA cytosine <=> S-Adenosyl-L-homocysteine + 5-Methylcytosine in DNA (R04858, EC 2.1.1.37). Catalysed by DNA (cytosine-5)-methyltransferase 1: ydiP (CAR_c24040).
- 5'-Methylthioadenosine => 5'-S-Methyl-5'-thioinosine. 5'-Methylthioadenosine + H2O <=> 5'-S-Methyl-5'-thioinosine + Ammonia (R09660, EC 3.5.4.31). Catalysed by 5-methylthioadenosine/S-adenosylhomocysteine deaminase: guaD (CAR_c20960).
- S-Inosyl-L-homocysteine => S-Adenosyl-L-homocysteine. S-Adenosyl-L-homocysteine + H2O <=> S-Inosyl-L-homocysteine + Ammonia (R00193, EC 3.5.4.28). Catalysed by 5-methylthioadenosine/S-adenosylhomocysteine deaminase: guaD.
- (S)-2-Aminobutanoate => gamma-L-Glutamyl-L-2-aminobutyrate. ATP + L-Glutamate + (S)-2-Aminobutanoate <=> ADP + Orthophosphate + gamma-L-Glutamyl-L-2-aminobutyrate (R10993, EC 6.3.2.2). Catalysed by glutamate---cysteine ligase: CAR_c08600.
- L-Cysteine <=> Pyruvate. L-Cysteine + H2O <=> Hydrogen sulfide + Pyruvate + Ammonia (R00782, EC 4.4.1.13). Catalysed by cysteine-S-conjugate beta-lyase: yrhB; cysteine-S-conjugate beta-lyase: patB.
- Mercaptopyruvate => 3-Mercaptolactate. 3-Mercaptolactate + NAD+ <=> Mercaptopyruvate + NADH + H+ (R03104, EC 1.1.1.27). Catalysed by L-lactate dehydrogenase: ldh1 (CAR_c01880), ldh2 (CAR_c09220).
- L-Cystine => Thiocysteine. L-Cystine + H2O <=> Pyruvate + Ammonia + Thiocysteine (R02408, EC 4.4.1.13). Catalysed by cysteine-S-conjugate beta-lyase: yrhB; cysteine-S-conjugate beta-lyase: patB.
- O-Phospho-L-serine <=> 3-Phosphonooxypyruvate. O-Phospho-L-serine + 2-Oxoglutarate <=> 3-Phosphonooxypyruvate + L-Glutamate (R04173, EC 2.6.1.52). Catalysed by phosphoserine aminotransferase: serC (CAR_c04070).
- 3-Phosphonooxypyruvate <=> 3-Phospho-D-glycerate. 3-Phospho-D-glycerate + NAD+ <=> 3-Phosphonooxypyruvate + NADH + H+ (R01513, EC 1.1.1.95). Catalysed by D-3-phosphoglycerate dehydrogenase / 2-oxoglutarate reductase: serA (CAR_c04080).
- O-Phospho-L-serine => L-Cysteine. O-Phospho-L-serine + Hydrogen sulfide <=> L-Cysteine + Orthophosphate (R07274, EC 2.5.1.47). Catalysed by cysteine synthase: cysK.
- L-Methionine S-oxide => L-Methionine. L-Methionine + Thioredoxin disulfide + H2O <=> L-Methionine S-oxide + Thioredoxin (R02025, EC 1.8.4.14). Catalysed by L-methionine (R)-S-oxide reductase: ytsP (CAR_c08290).

This pathway is Cysteine and methionine metabolism - Carnobacterium sp. 17-4.
KEGG pathway crn00270
Class: Metabolism > Amino acid metabolism

Modules complete in this genome:
- Cysteine biosynthesis, serine => cysteine (M00021)
